CRISPR-Cas system in Thermanaeromonas toyohensis ToBE

Genome GCF_900176005.1 (Clostridia); 8 of 46 orthologous groups present.

- Cas3, CRISPR-Cas type I system-associated endonuclease/helicase Cas3 (COG1203): B9A14_RS12860 (WP_172839157.1, 808 aa)
- Cas2, CRISPR/Cas system-associated endoribonuclease Cas2 (COG1343): B9A14_RS12885 (WP_277995852.1, 85 aa)
- Cas4, CRISPR/Cas system-associated exonuclease Cas4, RecB family (COG1468): B9A14_RS12895 (WP_084666182.1, 172 aa)
- Cas1, CRISPR-Cas system-associated integrase Cas1 (COG1518): B9A14_RS12890 (WP_277995818.1, 336 aa)
- Cas6, CRISPR/Cas system endoribonuclease Cas6, RAMP superfamily (COG1583): B9A14_RS07015 (WP_084665011.1, 226 aa), B9A14_RS12900 (WP_269456778.1, 211 aa)
- Cas5, CRISPR/Cas system-associated protein Cas5, RAMP superfamily (COG1688): B9A14_RS12865 (WP_084666174.1, 245 aa)
- Cas7, CRISPR-Cas system type I effector complex subunit Cas7,  RAMP superfamily (COG3649): B9A14_RS12870 (WP_084666176.1, 313 aa)
- Cas8b1, CRISPR-Cas system type I-B effector complex large subunit Cas8b1 (COG5938): B9A14_RS12875 (WP_084666178.1, 717 aa)
Not found in this genome: Csm5 (COG1332), Cmr4 (COG1336), Csm3 (COG1337), Cas10 (COG1353), Cmr1 (COG1367), Csm2 (COG1421), Csx1 (COG1517), Csm4 (COG1567), Cmr6 (COG1604), Cmr3 (COG1769), Cas7 (COG1857), Cas3 (COG2254), Cmr5 (COG3337), Csa3 (COG3415), Cas9 (COG3513), Csm6 (COG4006), Cas4 (COG4343), Cas6a (COG5551), Cas10d (COG5930), Cas12a (COG5931), Cas3f (COG5932), Cas5f (COG5933), Cas6e (COG5934), Cas6f (COG5935), Cas7f (COG5936), Cas8a4 (COG5937), Cas8b2 (COG5939), Cas8b3 (COG5940), Cas8c (COG5941), Cas8e (COG5942), Cas8f (COG5943), Cas8g1 (COG5944), Csb1gr7 (COG5945), Csb5gr5 (COG5946), Csc1gr5 (COG5947), Csc2gr7 (COG5948), Cse2gr11 (COG5949), Csx10gr5 (COG5950)
